Organism: Physcomitrium patens
Source: MapMan bin assignment (MapMan store resource 542)

Factor (1):
pp3c6_25920v3.1

Factor (1):
pp3c10_24110v3.1

MapMan bin: Protein biosynthesis > ribosome biogenesis > small ribosomal subunit (SSU) > SSU processome > pre-40S ribosomal subunit nuclear assembly > UtpC module
Identifier: 17.1.3.2.1.4
Parent bin: Protein biosynthesis > ribosome biogenesis > small ribosomal subunit (SSU) > SSU processome > pre-40S ribosomal subunit nuclear assembly
Child terms with annotated genes: Protein biosynthesis > ribosome biogenesis > small ribosomal subunit (SSU) > SSU processome > pre-40S ribosomal subunit nuclear assembly > UtpC module > assembly factor (UTP22) (1); Protein biosynthesis > ribosome biogenesis > small ribosomal subunit (SSU) > SSU processome > pre-40S ribosomal subunit nuclear assembly > UtpC module > assembly factor (RRP7) (1)
